Nitrate reduction (assimilation) in Mesorhizobium zhangyense

Class: Nitrogen metabolism. Proteins placed by automatic annotation (unreviewed entries).

Other members. Genes: G6N74_16440 (A0A7C9R8T4)
